Pathway: Lysine biosynthesis - Ruminococcus lactaris
KEGG pathway rlr00300
Organism: Ruminococcus lactaris (Prokaryotes > Bacteria > Clostridia > Mediterraneibacter)
Genes are placed on KEGG's reference pathway by orthology. The organism may not use every step.
Class: Metabolism > Amino acid metabolism

## Lysine biosynthesis, DAP aminotransferase pathway, aspartate => lysine (module M00527, complete in this genome)
1. L-Aspartate => 4-Phospho-L-aspartate. ATP + L-Aspartate <=> ADP + 4-Phospho-L-aspartate (R00480, EC 2.7.2.4). Catalysed by aspartate kinase: NQ541_05490.
2. 4-Phospho-L-aspartate => L-Aspartate 4-semialdehyde. L-Aspartate 4-semialdehyde + Orthophosphate + NADP+ <=> 4-Phospho-L-aspartate + NADPH + H+ (R02291, EC 1.2.1.11). Catalysed by aspartate-semialdehyde dehydrogenase: asd (NQ541_03565).
3. L-Aspartate 4-semialdehyde => (2S,4S)-4-Hydroxy-2,3,4,5-tetrahydrodipicolinate. L-Aspartate 4-semialdehyde + Pyruvate <=> (2S,4S)-4-Hydroxy-2,3,4,5-tetrahydrodipicolinate + H2O (R10147, EC 4.3.3.7). Catalysed by 4-hydroxy-tetrahydrodipicolinate synthase: dapA (NQ541_03195).
4. (2S,4S)-4-Hydroxy-2,3,4,5-tetrahydrodipicolinate => 2,3,4,5-Tetrahydrodipicolinate. 2,3,4,5-Tetrahydrodipicolinate + NAD+ + H2O <=> (2S,4S)-4-Hydroxy-2,3,4,5-tetrahydrodipicolinate + NADH + H+ (R04198, EC 1.17.1.8). Catalysed by 4-hydroxy-tetrahydrodipicolinate reductase: dapB (NQ541_08170). Alternatively: 2,3,4,5-Tetrahydrodipicolinate + NADP+ + H2O <=> (2S,4S)-4-Hydroxy-2,3,4,5-tetrahydrodipicolinate + NADPH + H+ (R04199, EC 1.17.1.8). Catalysed by 4-hydroxy-tetrahydrodipicolinate reductase: dapB.
5. 2,3,4,5-Tetrahydrodipicolinate <=> LL-2,6-Diaminoheptanedioate. LL-2,6-Diaminoheptanedioate + 2-Oxoglutarate <=> 2,3,4,5-Tetrahydrodipicolinate + L-Glutamate + H2O (R07613, EC 2.6.1.83). Catalysed by LL-diaminopimelate aminotransferase: NQ541_04865, NQ541_10075.
6. LL-2,6-Diaminoheptanedioate <=> meso-2,6-Diaminoheptanedioate (R02735, EC 5.1.1.7). Catalysed by diaminopimelate epimerase: dapF (NQ541_01680).
7. meso-2,6-Diaminoheptanedioate => L-Lysine. meso-2,6-Diaminoheptanedioate <=> L-Lysine + CO2 (R00451, EC 4.1.1.20). Catalysed by diaminopimelate decarboxylase: NQ541_07175.

## Further reactions
  N-Succinyl-2-L-amino-6-oxoheptanedioate <=> N-Succinyl-LL-2,6-diaminoheptanedioate. N-Succinyl-LL-2,6-diaminoheptanedioate + 2-Oxoglutarate <=> N-Succinyl-2-L-amino-6-oxoheptanedioate + L-Glutamate (R04475, EC 2.6.1.17). Catalysed by acetylornithine/N-succinyldiaminopimelate aminotransferase: NQ541_04030.
  L-2-Amino-6-oxoheptanedioate <=> meso-2,6-Diaminoheptanedioate. meso-2,6-Diaminoheptanedioate + NADP+ + H2O <=> L-2-Amino-6-oxoheptanedioate + Ammonia + NADPH + H+ (R02755, EC 1.4.1.16). Catalysed by diaminopimelate dehydrogenase: NQ541_08525.
  meso-2,6-Diaminoheptanedioate => UDP-N-acetylmuramoyl-L-alanyl-gamma-D-glutamyl-meso-2,6-diaminopimelate. ATP + UDP-N-acetylmuramoyl-L-alanyl-D-glutamate + meso-2,6-Diaminoheptanedioate <=> ADP + Orthophosphate + UDP-N-acetylmuramoyl-L-alanyl-gamma-D-glutamyl-meso-2,6-diaminopimelate (R02788, EC 6.3.2.13). Catalysed by UDP-N-acetylmuramoyl-L-alanyl-D-glutamate--2,6-diaminopimelate ligase: NQ541_09820.
  UDP-N-acetylmuramoyl-L-alanyl-gamma-D-glutamyl-meso-2,6-diaminopimelate => UDP-N-acetylmuramoyl-L-alanyl-D-glutamyl-6-carboxy-L-lysyl-D-alanyl-D-alanine. ATP + UDP-N-acetylmuramoyl-L-alanyl-gamma-D-glutamyl-meso-2,6-diaminopimelate + D-Alanyl-D-alanine <=> ADP + Orthophosphate + UDP-N-acetylmuramoyl-L-alanyl-D-glutamyl-6-carboxy-L-lysyl-D-alanyl-D-alanine (R04617, EC 6.3.2.10). Catalysed by UDP-N-acetylmuramoyl-tripeptide--D-alanyl-D-alanine ligase: NQ541_00360.
  L-Homoserine <=> L-Aspartate 4-semialdehyde. L-Homoserine + NAD+ <=> L-Aspartate 4-semialdehyde + NADH + H+ (R01773, EC 1.1.1.3). Catalysed by homoserine dehydrogenase: NQ541_08130, NQ541_09095.
  L-Homoserine <=> L-Aspartate 4-semialdehyde. L-Homoserine + NADP+ <=> L-Aspartate 4-semialdehyde + NADPH + H+ (R01775, EC 1.1.1.3). Catalysed by homoserine dehydrogenase: NQ541_08130, NQ541_09095.

## Modules complete in this genome
  Lysine biosynthesis, DAP dehydrogenase pathway, aspartate => lysine (M00526)
  Lysine biosynthesis, DAP aminotransferase pathway, aspartate => lysine (M00527)
